Ectoine biosynthesis in Isoptericola dokdonensis DS-3

Class: Amine and polyamine biosynthesis. Proteins placed by automatic annotation (unreviewed entries).

Sub-pathway: L-ectoine from L-aspartate 4-semialdehyde
Step 1 of 3: diaminobutyrate--2-oxoglutarate transaminase (EC 2.6.1.76). Genes: ectB_2 (I598_3272, A0A168FZE5)
  L-2,4-diaminobutanoate + 2-oxoglutarate = L-aspartate 4-semialdehyde + L-glutamate [RHEA:11160]
Step 2 of 3: diaminobutyrate acetyltransferase (EC 2.3.1.178). Genes: ectA (I598_3273, A0A161HT13)
  L-2,4-diaminobutanoate + acetyl-CoA = (2S)-4-acetamido-2-aminobutanoate + CoA + H(+) [RHEA:16901]
Step 3 of 3: ectoine synthase (EC 4.2.1.108). Genes: ectC (I598_3271, A0A168FZD5)
  (2S)-4-acetamido-2-aminobutanoate = L-ectoine + H2O [RHEA:17281]
